# RNA polymerase - Halopseudomonas sp. SMJS2
KEGG pathway hasm03020
Organism: Halopseudomonas sp. SMJS2 (Prokaryotes > Bacteria > other Gammaproteobacteria > Halopseudomonas)
Genes are placed on KEGG's reference pathway by orthology. The organism may not use every step.
Class: Genetic Information Processing > Transcription

Genes:
* rpoC (QAO71_01315): (GenBank) DNA-directed RNA polymerase subunit beta' [K03046; EC 2.7.7.6]
* rpoA (QAO71_01470): (GenBank) DNA-directed RNA polymerase subunit alpha [K03040; EC 2.7.7.6]
* rpoZ (QAO71_16250): (GenBank) DNA-directed RNA polymerase subunit omega [K03060; EC 2.7.7.6]
